Organism: Glycine max
Source: MapMan bin assignment (PLAZA 5.0)

Genes assigned to this bin (2):
- LOC100790908 (ribosomal RNA small subunit methyltransferase, mitochondrial)
- LOC100813522 (ribosomal RNA small subunit methyltransferase, mitochondrial)

MapMan bin: Protein biosynthesis > ribosome biogenesis > rRNA biosynthesis > post-transcriptional rRNA modification > methylation > rRNA adenosine dimethylase (DIM1B)
Identifier: 17.1.1.2.1.2
Parent bin: Protein biosynthesis > ribosome biogenesis > rRNA biosynthesis > post-transcriptional rRNA modification > methylation
